Thiamine diphosphate biosynthesis in Pseudideonella sakaiensis

Class: Cofactor biosynthesis. Proteins placed by automatic annotation (unreviewed entries).

Sub-pathway: thiamine diphosphate from thiamine phosphate
Step 1 of 1: thiamine-phosphate kinase (EC 2.7.4.16). Genes: thiL (ISF6_4744, A0A0K8P6P6)
  thiamine phosphate + ATP = thiamine diphosphate + ADP [RHEA:15913]

Not placed at a step:
Other members. Genes: ISF6_0177 (A0A0K8NWM9)
